Motor proteins - Pollicipes pollicipes (gooseneck barnacle)
KEGG pathway ppoi04814
Organism: Pollicipes pollicipes (gooseneck barnacle) (Eukaryotes > Animals > other Arthropods > Crustaceans)
Derived from the reference map by orthology, which does not show that the pathway is active here.
Class: Cellular Processes > Cell motility

Genes:
Arp1 (119089357): alpha-centractin [K16575]
119089464: alpha-centractin-like [K16575]
Dhc36C (119089581): dynein heavy chain 7, axonemal-like [K10408]
Mlc-c (119089642): myosin-2 essential light chain-like [K12751]
119090251: myosin regulatory light chain sqh-like [K12757]
119090340: myosin regulatory light chain sqh [K12757]
119090365: LOW QUALITY PROTEIN: dynein heavy chain 1, axonemal-like [K10408]
119090863: LOW QUALITY PROTEIN: unconventional myosin-Vb-like [K10357]
119091271: dynein light chain 1, axonemal-like [K10411]
119091493: troponin T, skeletal muscle-like isoform X1 [K12046]
119091507: kinesin-like protein KIF18B [K10401]
119091511: myosin heavy chain, muscle-like isoform X1 [K17751]
119091582: LOW QUALITY PROTEIN: kinesin-like protein KIF21A [K24185]
mmm (119091882): dynein intermediate chain 3, axonemal-like [K24722]
cpa (119091933): F-actin-capping protein subunit alpha-like [K10364]
119091950: tubulin alpha-1C chain-like [K07374]
119092010: dynein heavy chain 7, axonemal-like [K10408]
119092095: kinesin-like protein KIF3B [K20196]
119092226: LOW QUALITY PROTEIN: dynein heavy chain 7, axonemal-like [K10408]
119092964: dynactin subunit 5-like [K10427]
119093129: cytoplasmic dynein 2 light intermediate chain 1-like [K10417]
119093518: LOW QUALITY PROTEIN: dynein heavy chain, cytoplasmic-like [K10413]
119093778: LOW QUALITY PROTEIN: dynein heavy chain, cytoplasmic-like [K10413]
119093966: LOW QUALITY PROTEIN: dynein heavy chain 2, axonemal-like [K10408]
119094866: dynein beta chain, ciliary-like [K10408]
119094911: kinesin-associated protein 3 [K25388]
119094912: kinesin-associated protein 3 [K25388]
119095095: dynein intermediate chain 3, ciliary-like [K11143]
119095102: dynein intermediate chain 3, ciliary-like [K11143]
119095107: LOW QUALITY PROTEIN: dynein intermediate chain 2, axonemal-like [K11143]
119095228: LOW QUALITY PROTEIN: dynein heavy chain 3, axonemal-like [K10408]
119095308: dynein beta chain, ciliary-like [K10408]
119095321: LOW QUALITY PROTEIN: myosin heavy chain, muscle-like [K17751]
119095525: LOW QUALITY PROTEIN: myosin heavy chain, non-muscle-like [K10352]
119096078: myosin heavy chain, muscle-like [K17751]
119096323: myosin-VIIa-like isoform X1 [K10359]
119096387: actin, muscle [K05692]
119097337: LOW QUALITY PROTEIN: dynein heavy chain 5, axonemal-like [K10408]
unc-104 (119097396): kinesin-like protein unc-104 [K10392]
119097994: tctex1 domain-containing protein 1-like [K25421]
119098110: neither inactivation nor afterpotential protein C-like [K08834; EC 2.7.11.1]
119098158: dynactin subunit 1-like [K04648]
119098159: dynactin subunit 1-like [K04648]
119098315: LOW QUALITY PROTEIN: dynactin subunit 4-like [K10426]
119098483: tubulin alpha-1 chain-like [K07374]
119098494: tubulin alpha-1 chain-like [K07374]
119098498: tubulin alpha-3 chain-like isoform X1 [K07374]
119098544: tubulin alpha-1 chain-like [K07374]
119098582: cytoplasmic dynein 1 intermediate chain-like [K10415]
119098583: LOW QUALITY PROTEIN: cytoplasmic dynein 1 intermediate chain-like [K10415]
119098584: tubulin beta-4B chain-like [K07375]
119098644: kinesin-like protein KIF2A [K10393]
119099124: osmotic avoidance abnormal protein 3-like isoform X1 [K20198]
Arp10 (119099245): actin-related protein 10-like [K16576]
119099362: dynactin subunit 4-like [K10426]
119099385: tubulin beta chain-like [K07375]
119099387: tubulin beta chain-like [K07375]
119099388: tubulin beta-1 chain [K07375]
119099984: tropomyosin-1, isoforms 9A\/A\/B-like isoform X1 [K10373]
119100098: unconventional myosin-Vb-like [K10357]
119100380: unconventional myosin-If-like [K10356]
119100382: unconventional myosin-Ie-like [K10356]
Khc-73 (119100402): kinesin-like protein KIF13A [K17914]
119100404: kinesin-like protein KIF13A [K17914]
119100710: tropomyosin-1, isoforms 9A\/A\/B-like isoform X1 [K10373]
jar (119100754): unconventional myosin-VI-like [K10358]
119101380: actin-85C-like [K05692]
119101474: tubulin alpha-1 chain-like [K07374]
119101700: dynein light chain Tctex-type 1-like [K10420]
119102239: LOW QUALITY PROTEIN: dynein heavy chain 8, axonemal-like [K10408]
119102545: tubulin alpha-3 chain [K07374]
119102601: dynein light chain 4, axonemal-like [K10412]
119102602: dynein light chain 4, axonemal-like [K10412]
DCTN6-p27 (119102987): dynactin subunit 6-like [K10428]
119103089: kinesin-like protein KIF19 [K10401]
119103255: tropomyosin-like isoform X1 [K10373]
119103313: dynein light chain Tctex-type 1-like [K10420]
119103364: kinesin-like protein CG14535 [K10404]
119103484: dynein light chain 4, axonemal-like [K10412]
119103527: LOW QUALITY PROTEIN: tropomyosin-like [K10373]
DCTN3-p24 (119103924): uncharacterized protein LOC119103924 isoform X1 [K10425]
119104254: myosin heavy chain, muscle-like isoform X1 [K17751]
119104629: dynein light chain 1, axonemal-like [K10411]
119105244: protein Hook homolog 3-like [K16536]
119105358: tubulin beta chain-like [K07375]
119105619: LOW QUALITY PROTEIN: myosin-IIIb-like [K08834; EC 2.7.11.1]
119105666: tubulin beta-4B chain-like [K07375]
119105667: tubulin alpha-2\/alpha-4 chain-like [K07374]
119105668: tubulin beta-4B chain-like [K07375]
119105671: tubulin beta chain-like [K07375]
119105719: tubulin beta-4B chain-like [K07375]
Dnali1 (119105728): 33 kDa inner dynein arm light chain, axonemal-like [K10410]
Khc (119105756): kinesin heavy chain-like [K10396; EC 5.6.1.3]
119105819: dynein light chain roadblock-type 2-like [K10419]
Dlic (119105876): cytoplasmic dynein 1 light intermediate chain 1-like [K10416]
119106137: tubulin alpha-2\/alpha-4 chain-like [K07374]
119106179: tubulin beta-4B chain-like [K07375]
119106274: dynein light chain roadblock-type 2 [K10419]
119106381: myosin regulatory light chain sqh-like [K12757]
119106489: tubulin beta chain-like [K07375]
119107088: kinesin-like protein KIF3A [K10394]
119107097: tubulin alpha-3 chain-like [K07374]
119107142: tubulin beta-4B chain [K07375]
119107175: tubulin alpha-1D chain-like [K07374]
119107247: kinesin-like protein KIF3A [K10394]
119107253: kinesin-like protein KIF3B [K20196]
119107258: kinesin-like protein KIF3B [K20196]
119107285: LOW QUALITY PROTEIN: kinesin-like protein KIF21A [K24185]
119107336: kinesin-like protein KIN-7O [K11498]
119107409: tubulin alpha-1 chain-like [K07374]
119107525: troponin T-like isoform X1 [K12046]
119107604: uncharacterized protein LOC119107604 [K17916]
119107814: tubulin alpha-1C chain-like [K07374]
119107816: tubulin alpha-1C chain-like [K07374]
119108175: protein Hook homolog 3-like [K16536]
119108179: protein Hook homolog 3-like [K16536]
119108397: LOW QUALITY PROTEIN: kinesin-like protein KIF3A [K10394]
119108462: carboxy-terminal kinesin 2-like [K10405; EC 5.6.1.4]
119108522: carboxy-terminal kinesin 2-like [K10405; EC 5.6.1.4]
119108681: tubulin beta-4B chain [K07375]
119108852: tubulin alpha chain-like [K07374]
119109257: LOW QUALITY PROTEIN: kinesin light chain-like [K10407]
119109268: kinesin light chain-like isoform X1 [K10407]
119109601: kinesin-like protein KLP2 [K10398]
119109694: dynein light chain 2, cytoplasmic [K10418]
119109707: dynactin subunit 2-A-like [K10424]
119109741: dynein light chain 2, cytoplasmic [K10418]
119110065: dynactin subunit 2-A-like [K10424]
119110446: actin, muscle [K05692]
119110447: actin, muscle-type A2-like [K05692]
119110562: BICD family-like cargo adapter [K16756]
cpb (119110568): F-actin-capping protein subunit beta [K10365]
Myo31DF (119110696): unconventional myosin ID-like [K10356]
119110992: tubulin alpha-1D chain-like [K07374]
119111245: kinesin-like protein KIF9 [K10397]
119111246: kinesin-like protein KIF9 [K10397]
119111281: dynein heavy chain 10, axonemal-like [K10408]
119111282: LOW QUALITY PROTEIN: dynein heavy chain 10, axonemal-like [K10408]
119111369: LOW QUALITY PROTEIN: kinesin-like protein Klp10A [K10393]
119111653: LOW QUALITY PROTEIN: osmotic avoidance abnormal protein 3-like [K20198]
119111815: tubulin alpha chain-like [K07374]
119111858: unconventional myosin-Ia-like [K10356]
119111874: LOW QUALITY PROTEIN: unconventional myosin IC-like [K10356]
119111919: unconventional myosin IC-like [K10356]
pav (119112147): kinesin-like protein KIF23 [K17387]
btv (119112528): cytoplasmic dynein 2 heavy chain 1-like [K10414]
119112895: osmotic avoidance abnormal protein 3-like [K20198]
119113199: cytoplasmic dynein 1 intermediate chain-like [K10415]
119113243: dynein intermediate chain 1, axonemal-like [K10409]
119113388: kinesin-like protein KIF19 [K10401]
119113516: unconventional myosin-XV-like [K10361]
119113764: actin, clone 403 [K05692]
119113801: tubulin gamma-1 chain [K10389]
119113803: dynactin subunit 5-like [K10427]
119113851: actin, clone 403 [K05692]
119113884: LOW QUALITY PROTEIN: myosin heavy chain, muscle-like [K17751]
119114250: actin, clone 403 [K05692]
119114319: LOW QUALITY PROTEIN: myosin heavy chain, muscle-like [K17751]
Myo10A (119114320): unconventional myosin-XV-like isoform X1 [K10361]
119114505: protein Hook homolog 3-like [K16536]
